Organism: Nicotiana sylvestris
Source: PlantRegMap (part 3 of 5)

Genes with the motif in their promoter, continued:
LOC104226224, LOC104226229, LOC104226245, LOC104226252, LOC104226254, LOC104226258, LOC104226261, LOC104226275, LOC104226277, LOC104226283, LOC104226285, LOC104226289, LOC104226300, LOC104226305, LOC104226322, LOC104226323, LOC104226326, LOC104226334, LOC104226336, LOC104226342, LOC104226345, LOC104226349, LOC104226350, LOC104226364, LOC104226368,
LOC104226378, LOC104226379, LOC104226386, LOC104226389, LOC104226398, LOC104226400, LOC104226402, LOC104226404, LOC104226415, LOC104226418, LOC104226426, LOC104226437, LOC104226438, LOC104226443, LOC104226450, LOC104226451, LOC104226459, LOC104226475, LOC104226490, LOC104226495, LOC104226497, LOC104226500, LOC104226506, LOC104226507, LOC104226512,
LOC104226515, LOC104226519, LOC104226520, LOC104226521, LOC104226528, LOC104226538, LOC104226542, LOC104226543, LOC104226550, LOC104226551, LOC104226553, LOC104226555, LOC104226559, LOC104226567, LOC104226569, LOC104226575, LOC104226579, LOC104226581, LOC104226585, LOC104226587, LOC104226588, LOC104226589, LOC104226605, LOC104226612, LOC104226614,
LOC104226615, LOC104226623, LOC104226627, LOC104226631, LOC104226635, LOC104226636, LOC104226652, LOC104226653, LOC104226663, LOC104226667, LOC104226668, LOC104226669, LOC104226670, LOC104226673, LOC104226675, LOC104226686, LOC104226698, LOC104226699, LOC104226708, LOC104226716, LOC104226717, LOC104226725, LOC104226727, LOC104226738, LOC104226745,
LOC104226747, LOC104226752, LOC104226758, LOC104226760, LOC104226762, LOC104226763, LOC104226766, LOC104226781, LOC104226786, LOC104226794, LOC104226803, LOC104226813, LOC104226815, LOC104226817, LOC104226819, LOC104226824, LOC104226828, LOC104226829, LOC104226830, LOC104226835, LOC104226837, LOC104226838, LOC104226842, LOC104226843, LOC104226844,
LOC104226846, LOC104226847, LOC104226848, LOC104226854, LOC104226858, LOC104226859, LOC104226866, LOC104226868, LOC104226887, LOC104226889, LOC104226891, LOC104226892, LOC104226901, LOC104226905, LOC104226907, LOC104226913, LOC104226922, LOC104226927, LOC104226929, LOC104226934, LOC104226940, LOC104226941, LOC104226942, LOC104226943, LOC104226950,
LOC104226951, LOC104226964, LOC104226972, LOC104226974, LOC104226978, LOC104226982, LOC104226983, LOC104226991, LOC104226993, LOC104226998, LOC104227005, LOC104227010, LOC104227011, LOC104227022, LOC104227023, LOC104227026, LOC104227029, LOC104227032, LOC104227036, LOC104227049, LOC104227050, LOC104227056, LOC104227059, LOC104227063, LOC104227068,
LOC104227071, LOC104227080, LOC104227083, LOC104227087, LOC104227095, LOC104227107, LOC104227110, LOC104227111, LOC104227115, LOC104227116, LOC104227120, LOC104227121, LOC104227127, LOC104227128, LOC104227131, LOC104227132, LOC104227134, LOC104227137, LOC104227140, LOC104227149, LOC104227150, LOC104227152, LOC104227153, LOC104227154, LOC104227166,
LOC104227167, LOC104227169, LOC104227180, LOC104227187, LOC104227189, LOC104227190, LOC104227191, LOC104227194, LOC104227206, LOC104227207, LOC104227210, LOC104227211, LOC104227212, LOC104227228, LOC104227229, LOC104227232, LOC104227233, LOC104227237, LOC104227243, LOC104227245, LOC104227246, LOC104227248, LOC104227252, LOC104227256, LOC104227259,
LOC104227260, LOC104227261, LOC104227264, LOC104227266, LOC104227268, LOC104227281, LOC104227282, LOC104227285, LOC104227288, LOC104227290, LOC104227296, LOC104227297, LOC104227299, LOC104227304, LOC104227314, LOC104227316, LOC104227331, LOC104227338, LOC104227339, LOC104227343, LOC104227349, LOC104227351, LOC104227353, LOC104227356, LOC104227358,
LOC104227359, LOC104227372, LOC104227375, LOC104227378, LOC104227380, LOC104227387, LOC104227391, LOC104227395, LOC104227396, LOC104227397, LOC104227401, LOC104227407, LOC104227419, LOC104227420, LOC104227429, LOC104227430, LOC104227438, LOC104227443, LOC104227453, LOC104227459, LOC104227461, LOC104227465, LOC104227471, LOC104227476, LOC104227479,
LOC104227481, LOC104227485, LOC104227495, LOC104227497, LOC104227502, LOC104227503, LOC104227510, LOC104227512, LOC104227513, LOC104227516, LOC104227518, LOC104227519, LOC104227521, LOC104227523, LOC104227525, LOC104227528, LOC104227538, LOC104227550, LOC104227554, LOC104227557, LOC104227562, LOC104227564, LOC104227574, LOC104227585, LOC104227593,
LOC104227595, LOC104227599, LOC104227605, LOC104227616, LOC104227618, LOC104227619, LOC104227629, LOC104227633, LOC104227637, LOC104227642, LOC104227647, LOC104227654, LOC104227656, LOC104227659, LOC104227660, LOC104227663, LOC104227667, LOC104227674, LOC104227682, LOC104227694, LOC104227696, LOC104227700, LOC104227710, LOC104227715, LOC104227716,
LOC104227720, LOC104227725, LOC104227734, LOC104227745, LOC104227748, LOC104227751, LOC104227753, LOC104227759, LOC104227765, LOC104227772, LOC104227774, LOC104227775, LOC104227779, LOC104227790, LOC104227801, LOC104227808, LOC104227816, LOC104227817, LOC104227824, LOC104227825, LOC104227829, LOC104227835, LOC104227836, LOC104227838, LOC104227841,
LOC104227848, LOC104227859, LOC104227861, LOC104227869, LOC104227870, LOC104227876, LOC104227880, LOC104227889, LOC104227892, LOC104227899, LOC104227905, LOC104227920, LOC104227922, LOC104227929, LOC104227931, LOC104227936, LOC104227945, LOC104227947, LOC104227950, LOC104227951, LOC104227963, LOC104227966, LOC104227975, LOC104227976, LOC104227979,
LOC104227981, LOC104227986, LOC104227987, LOC104227988, LOC104227995, LOC104227998, LOC104228000, LOC104228004, LOC104228005, LOC104228006, LOC104228007, LOC104228021, LOC104228023, LOC104228043, LOC104228047, LOC104228049, LOC104228051, LOC104228052, LOC104228053, LOC104228058, LOC104228067, LOC104228074, LOC104228080, LOC104228094, LOC104228098,
LOC104228100, LOC104228102, LOC104228106, LOC104228117, LOC104228128, LOC104228129, LOC104228132, LOC104228137, LOC104228140, LOC104228146, LOC104228149, LOC104228154, LOC104228156, LOC104228157, LOC104228162, LOC104228168, LOC104228169, LOC104228170, LOC104228179, LOC104228186, LOC104228187, LOC104228188, LOC104228195, LOC104228199, LOC104228211,
LOC104228213, LOC104228219, LOC104228229, LOC104228233, LOC104228236, LOC104228241, LOC104228242, LOC104228249, LOC104228250, LOC104228255, LOC104228256, LOC104228271, LOC104228278, LOC104228280, LOC104228282, LOC104228286, LOC104228290, LOC104228309, LOC104228315, LOC104228318, LOC104228319, LOC104228322, LOC104228326, LOC104228331, LOC104228332,
LOC104228334, LOC104228340, LOC104228341, LOC104228345, LOC104228350, LOC104228355, LOC104228358, LOC104228363, LOC104228364, LOC104228381, LOC104228385, LOC104228389, LOC104228395, LOC104228396, LOC104228398, LOC104228400, LOC104228405, LOC104228410, LOC104228415, LOC104228417, LOC104228421, LOC104228425, LOC104228430, LOC104228432, LOC104228436,
LOC104228454, LOC104228457, LOC104228458, LOC104228459, LOC104228466, LOC104228467, LOC104228471, LOC104228475, LOC104228477, LOC104228489, LOC104228492, LOC104228500, LOC104228505, LOC104228510, LOC104228513, LOC104228515, LOC104228528, LOC104228533, LOC104228542, LOC104228543, LOC104228544, LOC104228550, LOC104228552, LOC104228556, LOC104228557,
LOC104228564, LOC104228566, LOC104228567, LOC104228570, LOC104228572, LOC104228574, LOC104228575, LOC104228577, LOC104228580, LOC104228582, LOC104228586, LOC104228588, LOC104228589, LOC104228596, LOC104228601, LOC104228606, LOC104228610, LOC104228615, LOC104228616, LOC104228618, LOC104228626, LOC104228627, LOC104228634, LOC104228643, LOC104228648,
LOC104228652, LOC104228653, LOC104228654, LOC104228658, LOC104228662, LOC104228664, LOC104228671, LOC104228676, LOC104228680, LOC104228685, LOC104228688, LOC104228695, LOC104228696, LOC104228699, LOC104228710, LOC104228713, LOC104228720, LOC104228721, LOC104228724, LOC104228725, LOC104228729, LOC104228732, LOC104228734, LOC104228739, LOC104228741,
LOC104228753, LOC104228761, LOC104228767, LOC104228768, LOC104228771, LOC104228772, LOC104228807, LOC104228812, LOC104228813, LOC104228814, LOC104228816, LOC104228818, LOC104228825, LOC104228830, LOC104228833, LOC104228845, LOC104228846, LOC104228862, LOC104228869, LOC104228885, LOC104228886, LOC104228889, LOC104228893, LOC104228895, LOC104228897,
LOC104228900, LOC104228906, LOC104228911, LOC104228918, LOC104228933, LOC104228942, LOC104228944, LOC104228949, LOC104228950, LOC104228973, LOC104228975, LOC104228982, LOC104228984, LOC104228986, LOC104228987, LOC104229006, LOC104229010, LOC104229020, LOC104229028, LOC104229031, LOC104229043, LOC104229047, LOC104229053, LOC104229058, LOC104229063,
LOC104229068, LOC104229070, LOC104229072, LOC104229075, LOC104229092, LOC104229093, LOC104229096, LOC104229100, LOC104229101, LOC104229103, LOC104229108, LOC104229109, LOC104229110, LOC104229111, LOC104229119, LOC104229120, LOC104229124, LOC104229137, LOC104229139, LOC104229142, LOC104229145, LOC104229147, LOC104229148, LOC104229151, LOC104229158,
LOC104229165, LOC104229177, LOC104229178, LOC104229183, LOC104229185, LOC104229187, LOC104229193, LOC104229194, LOC104229209, LOC104229220, LOC104229221, LOC104229224, LOC104229238, LOC104229244, LOC104229249, LOC104229252, LOC104229258, LOC104229260, LOC104229274, LOC104229275, LOC104229279, LOC104229282, LOC104229287, LOC104229290, LOC104229292,
LOC104229300, LOC104229313, LOC104229316, LOC104229317, LOC104229322, LOC104229323, LOC104229338, LOC104229346, LOC104229349, LOC104229360, LOC104229361, LOC104229362, LOC104229364, LOC104229365, LOC104229366, LOC104229371, LOC104229379, LOC104229389, LOC104229394, LOC104229396, LOC104229400, LOC104229403, LOC104229405, LOC104229406, LOC104229407,
LOC104229413, LOC104229427, LOC104229428, LOC104229441, LOC104229450, LOC104229452, LOC104229459, LOC104229465, LOC104229472, LOC104229478, LOC104229482, LOC104229484, LOC104229486, LOC104229488, LOC104229489, LOC104229492, LOC104229501, LOC104229509, LOC104229511, LOC104229516, LOC104229520, LOC104229521, LOC104229529, LOC104229530, LOC104229549,
LOC104229563, LOC104229567, LOC104229568, LOC104229573, LOC104229575, LOC104229582, LOC104229585, LOC104229588, LOC104229590, LOC104229592, LOC104229599, LOC104229600, LOC104229601, LOC104229603, LOC104229605, LOC104229606, LOC104229607, LOC104229609, LOC104229615, LOC104229627, LOC104229631, LOC104229638, LOC104229639, LOC104229642, LOC104229653,
LOC104229661, LOC104229663, LOC104229665, LOC104229669, LOC104229672, LOC104229677, LOC104229678, LOC104229683, LOC104229690, LOC104229691, LOC104229694, LOC104229695, LOC104229700, LOC104229702, LOC104229713, LOC104229716, LOC104229719, LOC104229722, LOC104229724, LOC104229730, LOC104229731, LOC104229743, LOC104229745, LOC104229751, LOC104229754,
LOC104229764, LOC104229765, LOC104229771, LOC104229773, LOC104229774, LOC104229788, LOC104229798, LOC104229802, LOC104229811, LOC104229814, LOC104229822, LOC104229823, LOC104229824, LOC104229825, LOC104229834, LOC104229840, LOC104229842, LOC104229848, LOC104229849, LOC104229850, LOC104229852, LOC104229861, LOC104229862, LOC104229872, LOC104229875,
LOC104229883, LOC104229889, LOC104229892, LOC104229895, LOC104229897, LOC104229901, LOC104229903, LOC104229910, LOC104229913, LOC104229927, LOC104229928, LOC104229930, LOC104229935, LOC104229945, LOC104229947, LOC104229954, LOC104229960, LOC104229961, LOC104229964, LOC104229979, LOC104229981, LOC104229993, LOC104230000, LOC104230002, LOC104230006,
LOC104230009, LOC104230011, LOC104230020, LOC104230021, LOC104230032, LOC104230044, LOC104230053, LOC104230060, LOC104230067, LOC104230071, LOC104230072, LOC104230079, LOC104230089, LOC104230092, LOC104230093, LOC104230099, LOC104230104, LOC104230107, LOC104230108, LOC104230109, LOC104230118, LOC104230129, LOC104230140, LOC104230142, LOC104230145,
LOC104230148, LOC104230154, LOC104230156, LOC104230159, LOC104230167, LOC104230168, LOC104230169, LOC104230172, LOC104230177, LOC104230178, LOC104230183, LOC104230192, LOC104230194, LOC104230197, LOC104230199, LOC104230204, LOC104230210, LOC104230215, LOC104230216, LOC104230221, LOC104230225, LOC104230227, LOC104230230, LOC104230255, LOC104230256,
LOC104230257, LOC104230277, LOC104230284, LOC104230294, LOC104230296, LOC104230297, LOC104230301, LOC104230305, LOC104230306, LOC104230308, LOC104230312, LOC104230316, LOC104230337, LOC104230339, LOC104230340, LOC104230344, LOC104230347, LOC104230348, LOC104230354, LOC104230360, LOC104230361, LOC104230364, LOC104230367, LOC104230371, LOC104230373,
LOC104230374, LOC104230380, LOC104230381, LOC104230383, LOC104230395, LOC104230406, LOC104230411, LOC104230417, LOC104230420, LOC104230434, LOC104230435, LOC104230440, LOC104230447, LOC104230456, LOC104230457, LOC104230459, LOC104230460, LOC104230461, LOC104230466, LOC104230470, LOC104230471, LOC104230479, LOC104230485, LOC104230491, LOC104230492,
LOC104230494, LOC104230501, LOC104230504, LOC104230505, LOC104230506, LOC104230508, LOC104230510, LOC104230521, LOC104230527, LOC104230529, LOC104230530, LOC104230533, LOC104230535, LOC104230536, LOC104230542, LOC104230548, LOC104230554, LOC104230559, LOC104230560, LOC104230561, LOC104230562, LOC104230563, LOC104230579, LOC104230589, LOC104230604,
LOC104230605, LOC104230607, LOC104230613, LOC104230619, LOC104230625, LOC104230626, LOC104230627, LOC104230629, LOC104230631, LOC104230636, LOC104230637, LOC104230642, LOC104230643, LOC104230646, LOC104230652, LOC104230653, LOC104230656, LOC104230657, LOC104230665, LOC104230668, LOC104230671, LOC104230681, LOC104230685, LOC104230700, LOC104230711,
LOC104230718, LOC104230725, LOC104230729, LOC104230734, LOC104230738, LOC104230739, LOC104230741, LOC104230744, LOC104230749, LOC104230752, LOC104230753, LOC104230778, LOC104230783, LOC104230785, LOC104230786, LOC104230794, LOC104230801, LOC104230810, LOC104230812, LOC104230818, LOC104230819, LOC104230821, LOC104230823, LOC104230829, LOC104230831,
LOC104230838, LOC104230841, LOC104230845, LOC104230859, LOC104230864, LOC104230866, LOC104230878, LOC104230885, LOC104230890, LOC104230902, LOC104230915, LOC104230917, LOC104230922, LOC104230931, LOC104230936, LOC104230938, LOC104230939, LOC104230942, LOC104230946, LOC104230947, LOC104230950, LOC104230959, LOC104230961, LOC104230963, LOC104230966,
LOC104230983, LOC104230995, LOC104230996, LOC104230998, LOC104231003, LOC104231006, LOC104231014, LOC104231015, LOC104231016, LOC104231027, LOC104231029, LOC104231046, LOC104231049, LOC104231065, LOC104231070, LOC104231072, LOC104231081, LOC104231083, LOC104231086, LOC104231087, LOC104231113, LOC104231114, LOC104231121, LOC104231123, LOC104231131,
LOC104231135, LOC104231141, LOC104231157, LOC104231160, LOC104231179, LOC104231181, LOC104231186, LOC104231188, LOC104231189, LOC104231195, LOC104231208, LOC104231211, LOC104231212, LOC104231214, LOC104231220, LOC104231228, LOC104231232, LOC104231238, LOC104231241, LOC104231248, LOC104231250, LOC104231253, LOC104231257, LOC104231261, LOC104231265,
LOC104231268, LOC104231271, LOC104231276, LOC104231281, LOC104231287, LOC104231290, LOC104231294, LOC104231302, LOC104231317, LOC104231328, LOC104231331, LOC104231336, LOC104231344, LOC104231347, LOC104231350, LOC104231354, LOC104231355, LOC104231363, LOC104231365, LOC104231367, LOC104231368, LOC104231372, LOC104231376, LOC104231378, LOC104231398,
LOC104231413, LOC104231417, LOC104231434, LOC104231442, LOC104231445, LOC104231455, LOC104231461, LOC104231462, LOC104231468, LOC104231484, LOC104231486, LOC104231499, LOC104231500, LOC104231501, LOC104231506, LOC104231507, LOC104231508, LOC104231511, LOC104231515, LOC104231533, LOC104231539, LOC104231541, LOC104231545, LOC104231552, LOC104231555,
LOC104231561, LOC104231567, LOC104231570, LOC104231576, LOC104231585, LOC104231590, LOC104231591, LOC104231596, LOC104231606, LOC104231607, LOC104231613, LOC104231616, LOC104231622, LOC104231628, LOC104231636, LOC104231644, LOC104231645, LOC104231653, LOC104231661, LOC104231662, LOC104231665, LOC104231666, LOC104231668, LOC104231669, LOC104231670,
LOC104231673, LOC104231674, LOC104231691, LOC104231709, LOC104231716, LOC104231718, LOC104231723, LOC104231728, LOC104231735, LOC104231740, LOC104231741, LOC104231743, LOC104231746, LOC104231748, LOC104231749, LOC104231750, LOC104231758, LOC104231762, LOC104231766, LOC104231776, LOC104231783, LOC104231793, LOC104231797, LOC104231798, LOC104231808,
LOC104231812, LOC104231813, LOC104231814, LOC104231818, LOC104231820, LOC104231833, LOC104231834, LOC104231836, LOC104231839, LOC104231841, LOC104231850, LOC104231856, LOC104231857, LOC104231866, LOC104231876, LOC104231878, LOC104231886, LOC104231890, LOC104231892, LOC104231893, LOC104231900, LOC104231906, LOC104231907, LOC104231908, LOC104231916,
LOC104231918, LOC104231927, LOC104231929, LOC104231936, LOC104231941, LOC104231946, LOC104231949, LOC104231956, LOC104231962, LOC104231967, LOC104231974, LOC104231984, LOC104231994, LOC104231996, LOC104232000, LOC104232003, LOC104232004, LOC104232012, LOC104232015, LOC104232016, LOC104232018, LOC104232025, LOC104232026, LOC104232032, LOC104232040,
LOC104232044, LOC104232046, LOC104232047, LOC104232055, LOC104232063, LOC104232064, LOC104232071, LOC104232081, LOC104232083, LOC104232093, LOC104232094, LOC104232095, LOC104232098, LOC104232100, LOC104232102, LOC104232107, LOC104232108, LOC104232112, LOC104232126, LOC104232133, LOC104232134, LOC104232137, LOC104232140, LOC104232146, LOC104232155,
LOC104232159, LOC104232160, LOC104232165, LOC104232166, LOC104232173, LOC104232179, LOC104232180, LOC104232189, LOC104232195, LOC104232196, LOC104232197, LOC104232210, LOC104232212, LOC104232213, LOC104232214, LOC104232217, LOC104232219, LOC104232228, LOC104232230, LOC104232231, LOC104232233, LOC104232236, LOC104232239, LOC104232242, LOC104232243,
LOC104232247, LOC104232248, LOC104232249, LOC104232255, LOC104232258, LOC104232263, LOC104232265, LOC104232266, LOC104232274, LOC104232280, LOC104232282, LOC104232285, LOC104232287, LOC104232300, LOC104232313, LOC104232318, LOC104232319, LOC104232321, LOC104232325, LOC104232326, LOC104232331, LOC104232342, LOC104232346, LOC104232347, LOC104232349,
LOC104232350, LOC104232353, LOC104232355, LOC104232358, LOC104232359, LOC104232361, LOC104232362, LOC104232367, LOC104232376, LOC104232379, LOC104232380, LOC104232386, LOC104232394, LOC104232396, LOC104232399, LOC104232406, LOC104232413, LOC104232415, LOC104232416, LOC104232420, LOC104232426, LOC104232428, LOC104232433, LOC104232454, LOC104232465,
LOC104232471, LOC104232474, LOC104232480, LOC104232494, LOC104232497, LOC104232498, LOC104232499, LOC104232509, LOC104232510, LOC104232511, LOC104232513, LOC104232515, LOC104232526, LOC104232529, LOC104232530, LOC104232534, LOC104232544, LOC104232557, LOC104232562, LOC104232565, LOC104232572, LOC104232576, LOC104232580, LOC104232589, LOC104232590,
LOC104232592, LOC104232593, LOC104232600, LOC104232603, LOC104232610, LOC104232613, LOC104232619, LOC104232624, LOC104232629, LOC104232635, LOC104232637, LOC104232645, LOC104232648, LOC104232649, LOC104232667, LOC104232668, LOC104232669, LOC104232673, LOC104232683, LOC104232688, LOC104232693, LOC104232696, LOC104232705, LOC104232710, LOC104232720,
LOC104232721, LOC104232729, LOC104232750, LOC104232767, LOC104232769, LOC104232770, LOC104232778, LOC104232781, LOC104232790, LOC104232793, LOC104232806, LOC104232826, LOC104232828, LOC104232830, LOC104232837, LOC104232842, LOC104232854, LOC104232858, LOC104232861, LOC104232862, LOC104232870, LOC104232875, LOC104232883, LOC104232886, LOC104232887,
LOC104232894, LOC104232898, LOC104232901, LOC104232902, LOC104232904, LOC104232905, LOC104232912, LOC104232929, LOC104232933, LOC104232936, LOC104232948, LOC104232959, LOC104232960, LOC104232963, LOC104232967, LOC104232971, LOC104232973, LOC104232977, LOC104232988, LOC104232989, LOC104233008, LOC104233011, LOC104233013, LOC104233018, LOC104233028,
LOC104233030, LOC104233039, LOC104233040, LOC104233042, LOC104233066, LOC104233072, LOC104233073, LOC104233078, LOC104233080, LOC104233084, LOC104233085, LOC104233087, LOC104233091, LOC104233098, LOC104233102, LOC104233103, LOC104233104, LOC104233105, LOC104233118, LOC104233128, LOC104233129, LOC104233142, LOC104233144, LOC104233159, LOC104233160,
LOC104233170, LOC104233189, LOC104233190, LOC104233192, LOC104233201, LOC104233215, LOC104233220, LOC104233223, LOC104233229, LOC104233239, LOC104233240, LOC104233245, LOC104233246, LOC104233258, LOC104233266, LOC104233268, LOC104233276, LOC104233280, LOC104233281, LOC104233282, LOC104233288, LOC104233291, LOC104233299, LOC104233301, LOC104233302,
LOC104233313, LOC104233321, LOC104233335, LOC104233336, LOC104233345, LOC104233360, LOC104233361, LOC104233367, LOC104233371, LOC104233372, LOC104233375, LOC104233376, LOC104233385, LOC104233388, LOC104233392, LOC104233407, LOC104233409, LOC104233417, LOC104233423, LOC104233438, LOC104233445, LOC104233454, LOC104233458, LOC104233460, LOC104233467,
LOC104233472, LOC104233474, LOC104233497, LOC104233499, LOC104233510, LOC104233512, LOC104233515, LOC104233517, LOC104233518, LOC104233520, LOC104233524, LOC104233526, LOC104233538, LOC104233544, LOC104233546, LOC104233554, LOC104233564, LOC104233567, LOC104233572, LOC104233573, LOC104233578, LOC104233584, LOC104233587, LOC104233591, LOC104233610,
LOC104233613, LOC104233620, LOC104233625, LOC104233633, LOC104233643, LOC104233646, LOC104233649, LOC104233650, LOC104233653, LOC104233655, LOC104233668, LOC104233669, LOC104233674, LOC104233680, LOC104233682, LOC104233688, LOC104233695, LOC104233699, LOC104233701, LOC104233712, LOC104233715, LOC104233724, LOC104233727, LOC104233729, LOC104233735,
LOC104233736, LOC104233748, LOC104233749, LOC104233759, LOC104233761, LOC104233762, LOC104233765, LOC104233773, LOC104233774, LOC104233777, LOC104233781, LOC104233785, LOC104233789, LOC104233792, LOC104233793, LOC104233795, LOC104233800, LOC104233805, LOC104233809, LOC104233810, LOC104233815, LOC104233817, LOC104233819, LOC104233823, LOC104233824,
LOC104233828, LOC104233833, LOC104233838, LOC104233848, LOC104233849, LOC104233852, LOC104233861, LOC104233862, LOC104233864, LOC104233865, LOC104233866, LOC104233867, LOC104233868, LOC104233869, LOC104233870, LOC104233879, LOC104233880, LOC104233883, LOC104233885, LOC104233894, LOC104233895, LOC104233896, LOC104233900, LOC104233907, LOC104233908,
LOC104233926, LOC104233929, LOC104233937, LOC104233938, LOC104233944, LOC104233946, LOC104233951, LOC104233953, LOC104233954, LOC104233957, LOC104233977, LOC104233985, LOC104233992, LOC104233994, LOC104233996, LOC104234007, LOC104234018, LOC104234020, LOC104234025, LOC104234029, LOC104234031, LOC104234033, LOC104234049, LOC104234053, LOC104234054,
LOC104234059, LOC104234060, LOC104234063, LOC104234066, LOC104234085, LOC104234087, LOC104234091, LOC104234109, LOC104234112, LOC104234115, LOC104234121, LOC104234122, LOC104234124, LOC104234125, LOC104234130, LOC104234138, LOC104234140, LOC104234145, LOC104234147, LOC104234163, LOC104234164, LOC104234172, LOC104234182, LOC104234183, LOC104234192,
LOC104234206, LOC104234210, LOC104234212, LOC104234216, LOC104234223, LOC104234224, LOC104234229, LOC104234233, LOC104234235, LOC104234244, LOC104234245, LOC104234248, LOC104234260, LOC104234266, LOC104234268, LOC104234279, LOC104234289, LOC104234300, LOC104234301, LOC104234307, LOC104234308, LOC104234312, LOC104234313, LOC104234315, LOC104234319,
LOC104234322, LOC104234327, LOC104234331, LOC104234351, LOC104234353, LOC104234360, LOC104234362, LOC104234364, LOC104234366, LOC104234370, LOC104234372, LOC104234373, LOC104234377, LOC104234386, LOC104234392, LOC104234403, LOC104234409, LOC104234414, LOC104234420, LOC104234429, LOC104234430, LOC104234433, LOC104234439, LOC104234443, LOC104234451,
LOC104234454, LOC104234455, LOC104234459, LOC104234462, LOC104234469, LOC104234474, LOC104234478, LOC104234493, LOC104234496, LOC104234502, LOC104234504, LOC104234507, LOC104234512, LOC104234520, LOC104234523, LOC104234525, LOC104234528, LOC104234529, LOC104234531, LOC104234538, LOC104234542, LOC104234543, LOC104234544, LOC104234547, LOC104234548

Regulon: LOC104224285 targets
